L-arabinan degradation in Fusarium fujikuroi IMI 58289

Class: Glycan metabolism. Proteins placed by automatic annotation (unreviewed entries).

Other members. Genes: FFUJ_03553 (S0DYN3), FFUJ_02370 (S0E263), FFUJ_11367 (S0EJZ4), FFUJ_11939 (S0ELH5), FFUJ_14115 (S0EQ43)
